L-cysteine biosynthesis in Cladophialophora carrionii

Class: Amino-acid biosynthesis. Proteins placed by automatic annotation (unreviewed entries).

Sub-pathway: L-cysteine from L-homocysteine and L-serine
Step 1 of 2: cystathionine beta-synthase (EC 4.2.1.22). Genes: CYS4 (CLCR_03399, A0A1C1CH68)
  L-homocysteine + L-serine = L,L-cystathionine + H2O [RHEA:10112]
